Styrene degradation - Alteromonas macleodii English Channel 673
KEGG pathway amg00643
Organism: Alteromonas macleodii English Channel 673 (Prokaryotes > Bacteria > other Gammaproteobacteria > Alteromonas)
Projected from a reference pathway through KEGG orthologs, so not all of it need apply to this organism.
Class: Metabolism > Xenobiotics biodegradation and metabolism

## Reactions
  Homogentisate => 4-Maleylacetoacetate. Homogentisate + Oxygen <=> 4-Maleylacetoacetate (R02519, EC 1.13.11.5). Catalysed by homogentisate 1,2-dioxygenase: AMEC673_07105.
  4-Maleylacetoacetate <=> 4-Fumarylacetoacetate (R03181, EC 5.2.1.2). Catalysed by maleylacetoacetate isomerase: AMEC673_05235.
  4-Fumarylacetoacetate => Fumarate + Acetoacetate. Acetoacetate + Fumarate <=> 4-Fumarylacetoacetate + H2O (R01364, EC 3.7.1.2). Catalysed by fumarylacetoacetate (FAA) hydrolase: AMEC673_05230.
  Acrylic acid => Propenoyl-CoA. Acetyl-CoA + Acrylic acid <=> Acetate + Propenoyl-CoA (R05509, EC 2.8.3.12). Catalysed by glutaconate CoA-transferase, subunit A: AMEC673_15545; glutaconate CoA-transferase, subunit B: AMEC673_15550.
  Acrylamide => Acrylic acid. Acrylic acid + Ammonia <=> Acrylamide + H2O (R05551, EC 3.5.1.4). Catalysed by amidase: AMEC673_07315, AMEC673_18830.
  2-Phenylacetamide => Phenylacetic acid. 2-Phenylacetamide + H2O <=> Phenylacetic acid + Ammonia (R02540, EC 3.5.1.4). Catalysed by amidase: AMEC673_07315, AMEC673_18830.
